Organism: Candidatus Finniella inopinata. Proteins placed by automatic annotation (unreviewed entries).

Member: anhydro-N-acetylmuramic acid kinase (EC 2.7.1.170). Genes: anmK (EQU50_06745, A0A4V2DZL8)
  1,6-anhydro-N-acetyl-beta-muramate + ATP + H2O = N-acetyl-D-muramate 6-phosphate + ADP + H(+) [RHEA:24952]

Pathway: 1,6-anhydro-N-acetylmuramate degradation (amino-sugar metabolism) in Candidatus Finniella inopinata.
